# Bacterial secretion system - Halorhabdus tiamatea
KEGG pathway hti03070
Organism: Halorhabdus tiamatea (Prokaryotes > Archaea > Methanobacteriota > Halorhabdus)
The steps and any description are KEGG's general ones. This genome's genes are matched to them by orthology.
Only part of this genome's gene assignments is listed here.
Class: Environmental Information Processing > Membrane transport

Gram-negative bacteria secrete a wide range of proteins whose functions include biogenesis of organelles, such as pilli and flagella, nutrient acquisition, virulence, and efflux of drugs and other toxins. Six distinct secretion systems have been shown to mediate protein export through the inner and outer membranes of Gram-negative bacteria. These pathways are highly conserved throughout the Gram-negative bacterial species. In Gram-positive bacteria, secreted proteins are commonly translocated across the single membrane by the Sec pathway or the two-arginine (Tat) pathway.

Genes:
* secD (HTIA_2432): preprotein translocase subunit SecD [K03072]
* secF (HTIA_2431): preprotein translocase subunit SecF (TC 3.A.5.1.1) [K03074]
* secY (HTIA_1929): preprotein translocase subunit SecY (TC 3.A.5.1.1) [K03076]
* HTIA_1161: signal recognition particle protein [K03106; EC 3.6.5.4]
* HTIA_1211: cell division signal recognition particle receptor protein FtsY [K03110]
* tatA (HTIA_0081): twin-arginine translocation protein TatA [K03116]
* tatA (HTIA_0450): twin-arginine translocation protein TatA [K03116]
* tatC (HTIA_0887): twin-arginine translocation protein TatC [K03118]
* tatC (HTIA_0888): twin-arginine translocation protein TatC [K03118]
